Target: Iffo2
Organism: Mus musculus (translated from human by orthology)
Identifier: Q8R2V2
Protein name: Intermediate filament family orphan 2

Regulation collected from pathway and interaction resources:
1. Ar (Androgen receptor) regulates transcription of Iffo2 [HTRIdb; PMID 20610535]
2. Esr2 (Estrogen receptor beta) regulates transcription of Iffo2 [PAZAR; PMID 21235772]
3. Smarca4 (SWI/SNF-related matrix-associated actin-dependent regulator of chromatin subfamily A member 4) regulates transcription of Iffo2 [PAZAR; PMID 19505939]